Organism: Rugamonas rivuli. Proteins placed by automatic annotation (unreviewed entries).

Member: phosphogluconate dehydratase (EC 4.2.1.12). Genes: edd (GEV01_05365, A0A843S9P9)
  6-phospho-D-gluconate = 2-dehydro-3-deoxy-6-phospho-D-gluconate + H2O [RHEA:17277]

Pathway: Entner-Doudoroff pathway (carbohydrate metabolism) in Rugamonas rivuli.
